# Pyrimidine metabolism - Frondihabitans sucicola
KEGG pathway fsb00240
Organism: Frondihabitans sucicola (Prokaryotes > Bacteria > Actinomycetota > Frondihabitans)
The steps and any description are KEGG's general ones. This genome's genes are matched to them by orthology.
Class: Metabolism > Nucleotide metabolism

Pyrimidine deoxyribonucleotide biosynthesis, UDP => dTTP (module M00938, complete in this genome)
Step 1: UDP => dUDP. dUDP + Thioredoxin disulfide + H2O <=> Thioredoxin + UDP (R02018, EC 1.17.4.1). Catalysed by ribonucleoside-diphosphate reductase alpha chain: nrdE2 (GCM10025867_17390); ribonucleoside-diphosphate reductase beta chain: nrdF2 (GCM10025867_17400).
Step 2: dUDP <=> dUTP. ATP + dUDP <=> ADP + dUTP (R02331, EC 2.7.4.6). Catalysed by nucleoside-diphosphate kinase: ndk (GCM10025867_22630).
Step 3: dUTP => dUMP. dUTP + H2O <=> dUMP + Diphosphate (R02100, EC 3.6.1.23). Catalysed by dUTP diphosphatase: dut_1 (GCM10025867_30300), dut_2 (GCM10025867_47050).
Step 4: dUMP => dTMP. 5,10-Methylenetetrahydrofolate + dUMP + NADPH + H+ <=> Tetrahydrofolate + dTMP + NADP+ (R06613, EC 2.1.1.148). Catalysed by thymidylate synthase (FAD): thyX (GCM10025867_23960).
Step 5: dTMP => dTDP. ATP + dTMP <=> ADP + dTDP (R02094, EC 2.7.4.9). Catalysed by dTMP kinase: GCM10025867_38740.
Step 6: dTDP <=> dTTP. ATP + dTDP <=> ADP + dTTP (R02093, EC 2.7.4.6). Catalysed by nucleoside-diphosphate kinase: ndk.

Pyrimidine ribonucleotide biosynthesis, UMP => UDP/UTP,CDP/CTP (module M00052, complete in this genome)
Step 1: UMP <=> UDP. ATP + UMP <=> ADP + UDP (R00158, EC 2.7.4.22). Catalysed by uridylate kinase: pyrH (GCM10025867_34020).
Step 2: UDP <=> UTP. ATP + UDP <=> ADP + UTP (R00156, EC 2.7.4.6). Catalysed by nucleoside-diphosphate kinase: ndk.
Step 3: UTP => CTP. ATP + UTP + Ammonia <=> ADP + Orthophosphate + CTP (R00571, EC 6.3.4.2). Catalysed by CTP synthase: pyrG (GCM10025867_24510). Alternatively: ATP + UTP + L-Glutamine + H2O <=> ADP + Orthophosphate + CTP + L-Glutamate (R00573, EC 6.3.4.2). Catalysed by CTP synthase: pyrG.
Step 4: CTP <=> CDP. ATP + CDP <=> ADP + CTP (R00570, EC 2.7.4.6). Catalysed by nucleoside-diphosphate kinase: ndk.

Deoxyribonucleotide biosynthesis, ADP/GDP/CDP/UDP => dATP/dGTP/dCTP/dUTP (module M00053, complete in this genome)
Step 1: ADP => dADP. dADP + Thioredoxin disulfide + H2O <=> Thioredoxin + ADP (R02017, EC 1.17.4.1). Catalysed by ribonucleoside-diphosphate reductase alpha chain: nrdE2; ribonucleoside-diphosphate reductase beta chain: nrdF2.
Step 2: dADP => dATP. ATP + dADP <=> ADP + dATP (R01137, EC 2.7.4.6). Catalysed by nucleoside-diphosphate kinase: ndk.
Step 3: New starting compound: GDP => dGDP. dGDP + Thioredoxin disulfide + H2O <=> GDP + Thioredoxin (R02019, EC 1.17.4.1). Catalysed by ribonucleoside-diphosphate reductase alpha chain: nrdE2; ribonucleoside-diphosphate reductase beta chain: nrdF2.
Step 4: dGDP => dGTP. ATP + dGDP <=> ADP + dGTP (R01857, EC 2.7.4.6). Catalysed by nucleoside-diphosphate kinase: ndk.
Step 5: New starting compound: CDP => dCDP. dCDP + Thioredoxin disulfide + H2O <=> Thioredoxin + CDP (R02024, EC 1.17.4.1). Catalysed by ribonucleoside-diphosphate reductase alpha chain: nrdE2; ribonucleoside-diphosphate reductase beta chain: nrdF2.
Step 6: dCDP <=> dCTP. ATP + dCDP <=> ADP + dCTP (R02326, EC 2.7.4.6). Catalysed by nucleoside-diphosphate kinase: ndk.
Step 7: New starting compound: UDP => dUDP. Reaction R02018 (nrdE2, nrdF2), as in step 1 of module M00938.
Step 8: dUDP <=> dUTP. Reaction R02331 (ndk), as in step 2 of module M00938.

Pyrimidine degradation, uracil => beta-alanine, thymine => 3-aminoisobutanoate (module M00046, partly present)
Step 1: Uracil <=> 5,6-Dihydrouracil. Reaction R00978 or R00977. No gene is listed for this step.
Step 2: 5,6-Dihydrouracil <=> 3-Ureidopropionate. 5,6-Dihydrouracil + H2O <=> 3-Ureidopropionate (R02269, EC 3.5.2.2). Catalysed by dihydropyrimidinase: hydA (GCM10025867_11300).
Step 3: 3-Ureidopropionate => beta-Alanine. 3-Ureidopropionate + H2O <=> beta-Alanine + CO2 + Ammonia (R00905, EC 3.5.1.6). Catalysed by beta-ureidopropionase: GCM10025867_11290.
Step 4: New starting compound: Thymine <=> (R)-5,6-Dihydrothymine. Reaction R01415 or R11026. No gene is listed for this step.
Step 5: (R)-5,6-Dihydrothymine <=> (R)-3-Ureidoisobutyrate. (R)-5,6-Dihydrothymine + H2O <=> (R)-3-Ureidoisobutyrate (R03055, EC 3.5.2.2). Catalysed by dihydropyrimidinase: hydA.
Step 6: (R)-3-Ureidoisobutyrate => (R)-3-Amino-2-methylpropanoate. (R)-3-Ureidoisobutyrate + H2O <=> (R)-3-Amino-2-methylpropanoate + CO2 + Ammonia (R04666, EC 3.5.1.6). Catalysed by beta-ureidopropionase: GCM10025867_11290.

Further reactions
- L-Glutamine => Carbamoyl phosphate. 2 ATP + L-Glutamine + HCO3- + H2O <=> 2 ADP + Orthophosphate + L-Glutamate + Carbamoyl phosphate (R00575, EC 6.3.5.5). Catalysed by carbamoyl-phosphate synthase large subunit: GCM10025867_29030.
- Carbamoyl phosphate => N-Carbamoyl-L-aspartate. Carbamoyl phosphate + L-Aspartate <=> Orthophosphate + N-Carbamoyl-L-aspartate (R01397, EC 2.1.3.2). Catalysed by aspartate carbamoyltransferase catalytic subunit: GCM10025867_29080, GCM10025867_29090.
- N-Carbamoyl-L-aspartate <=> (S)-Dihydroorotate. (S)-Dihydroorotate + H2O <=> N-Carbamoyl-L-aspartate (R01993, EC 3.5.2.3). Catalysed by dihydroorotase: GCM10025867_14220, pyrC (GCM10025867_29070).
- (S)-Dihydroorotate <=> Orotate. (S)-Dihydroorotate + Quinone <=> Orotate + Hydroquinone (R01868, EC 1.3.5.2). Catalysed by dihydroorotate dehydrogenase: pyrD (GCM10025867_27000).
- Orotate + 5-Phospho-alpha-D-ribose 1-diphosphate <=> Orotidine 5'-phosphate. Orotidine 5'-phosphate + Diphosphate <=> Orotate + 5-Phospho-alpha-D-ribose 1-diphosphate (R01870, EC 2.4.2.10). Catalysed by orotate phosphoribosyltransferase: pyrE (GCM10025867_04290).
- Uracil => UMP. UMP + Diphosphate <=> Uracil + 5-Phospho-alpha-D-ribose 1-diphosphate (R00966, EC 2.4.2.9). Catalysed by uracil phosphoribosyltransferase: upp (GCM10025867_40390).
- UMP => Uridine. UMP + H2O <=> Uridine + Orthophosphate (R00963, EC 3.1.3.5). Catalysed by 5'-nucleotidase: GCM10025867_04270.
- Uridine => Uracil. Uridine + H2O <=> Uracil + D-Ribose (R01080, EC 3.2.2.3). Catalysed by inosine/uridine nucleosidase: rihB2 (GCM10025867_16510).
- dUMP => dUDP. ATP + dUMP <=> ADP + dUDP (R02098, EC 2.7.4.9). Catalysed by dTMP kinase: GCM10025867_38740.
- dUMP => Deoxyuridine. dUMP + H2O <=> Deoxyuridine + Orthophosphate (R02102, EC 3.1.3.5). Catalysed by 5'-nucleotidase: GCM10025867_04270.
- Deoxyuridine => dUMP. ATP + Deoxyuridine <=> ADP + dUMP (R02099, EC 2.7.1.21). Catalysed by thymidine kinase: GCM10025867_38900.
- Deoxyuridine <=> Uracil. Deoxyuridine + Orthophosphate <=> Uracil + 2-Deoxy-D-ribose 1-phosphate (R02484, EC 2.4.2.4). Catalysed by thymidine phosphorylase: GCM10025867_38300.
- dTMP => Thymidine. dTMP + H2O <=> Thymidine + Orthophosphate (R01569, EC 3.1.3.5). Catalysed by 5'-nucleotidase: GCM10025867_04270.
- Thymidine => dTMP. ATP + Thymidine <=> ADP + dTMP (R01567, EC 2.7.1.21). Catalysed by thymidine kinase: GCM10025867_38900.
- Thymidine <=> Thymine + 2-Deoxy-D-ribose 1-phosphate. Thymidine + Orthophosphate <=> Thymine + 2-Deoxy-D-ribose 1-phosphate (R01570, EC 2.4.2.4). Catalysed by thymidine phosphorylase: GCM10025867_38300.
- dTTP => dTMP. dTTP + H2O <=> dTMP + Diphosphate (R11323, EC 3.6.1.-). Catalysed by nucleoside triphosphate pyrophosphatase: GCM10025867_38200.
- UTP => UMP. UTP + H2O <=> UMP + Diphosphate (R00662, EC 3.6.1.-). Catalysed by nucleoside triphosphate pyrophosphatase: GCM10025867_38200.
- CTP => CMP. CTP + H2O <=> CMP + Diphosphate (R00515, EC 3.6.1.-). Catalysed by nucleoside triphosphate pyrophosphatase: GCM10025867_38200.
- Cytosine => Uracil. Cytosine + H2O <=> Uracil + Ammonia (R00974, EC 3.5.4.1). Catalysed by cytosine/creatinine deaminase: codA_1 (GCM10025867_06630); cytosine/creatinine deaminase: codA_2 (GCM10025867_40880).
- CMP => Cytidine. CMP + H2O <=> Cytidine + Orthophosphate (R00511, EC 3.1.3.5). Catalysed by 5'-nucleotidase: GCM10025867_04270.
- CMP <=> CDP. ATP + CMP <=> ADP + CDP (R00512, EC 2.7.4.25). Catalysed by CMP/dCMP kinase: GCM10025867_24600.
- dCMP => Deoxycytidine. dCMP + H2O <=> Deoxycytidine + Orthophosphate (R01664, EC 3.1.3.5). Catalysed by 5'-nucleotidase: GCM10025867_04270.
- dCMP <=> dCDP. ATP + dCMP <=> ADP + dCDP (R01665, EC 2.7.4.25). Catalysed by CMP/dCMP kinase: GCM10025867_24600.
- 2'-Deoxy-5-hydroxymethylcytidine-5'-diphosphate => 2'-Deoxy-5-hydroxymethylcytidine-5'-triphosphate. 2'-Deoxy-5-hydroxymethylcytidine-5'-diphosphate + ATP <=> 2'-Deoxy-5-hydroxymethylcytidine-5'-triphosphate + ADP (R00139, EC 2.7.4.6). Catalysed by nucleoside-diphosphate kinase: ndk.
- Deoxycytidine => Deoxyuridine. Deoxycytidine + H2O <=> Deoxyuridine + Ammonia (R02485, EC 3.5.4.5). Catalysed by cytidine deaminase: cdd (GCM10025867_38330).
- dCTP => dUTP. dCTP + H2O <=> dUTP + Ammonia (R02325, EC 3.5.4.13). Catalysed by dCTP deaminase: dcd (GCM10025867_04840).
- Cytidine => Uridine. Cytidine + H2O <=> Uridine + Ammonia (R01878, EC 3.5.4.5). Catalysed by cytidine deaminase: cdd.
- 5-Methylcytosine => Thymine. 5-Methylcytosine + H2O <=> Thymine + Ammonia (R01411, EC 3.5.4.1). Catalysed by cytosine/creatinine deaminase: codA_1; cytosine/creatinine deaminase: codA_2.

Modules complete in this genome
- Pyrimidine ribonucleotide biosynthesis, UMP => UDP/UTP,CDP/CTP (M00052)
- Deoxyribonucleotide biosynthesis, ADP/GDP/CDP/UDP => dATP/dGTP/dCTP/dUTP (M00053)
- Pyrimidine deoxyribonucleotide biosynthesis, UDP => dTTP (M00938)
